# F511_39585 targets

Organism: Dorcoceras hygrometricum
Source: PlantRegMap
Method: promoter scan with the factor's binding motif, no further support

Genes with the motif in their promoter (439):
F511_00119, F511_00408, F511_00495, F511_00672, F511_00729, F511_01070, F511_01110, F511_01144, F511_01195, F511_01506, F511_01546, F511_01946, F511_01958, F511_01997, F511_02142, F511_02147, F511_02305, F511_02406, F511_02476, F511_02591, F511_02656, F511_02670, F511_03059, F511_03372, F511_03425,
F511_03630, F511_03678, F511_03807, F511_03875, F511_04020, F511_04060, F511_04076, F511_04194, F511_04439, F511_04446, F511_04703, F511_04803, F511_04890, F511_05277, F511_05528, F511_05755, F511_05885, F511_05903, F511_05963, F511_06004, F511_06480, F511_06552, F511_06570, F511_06609, F511_06616,
F511_06634, F511_06762, F511_06779, F511_07099, F511_07229, F511_07248, F511_07413, F511_07543, F511_07552, F511_07553, F511_07633, F511_07775, F511_07835, F511_07849, F511_07880, F511_07932, F511_08209, F511_08236, F511_08322, F511_08360, F511_08411, F511_08483, F511_08741, F511_08769, F511_08883,
F511_09101, F511_09147, F511_09249, F511_09578, F511_09590, F511_09676, F511_09791, F511_09799, F511_09994, F511_10008, F511_10077, F511_10162, F511_10166, F511_10193, F511_10206, F511_10278, F511_10554, F511_10595, F511_10780, F511_10827, F511_10828, F511_10897, F511_10937, F511_11061, F511_11128,
F511_11271, F511_11328, F511_11347, F511_11485, F511_11608, F511_11632, F511_11634, F511_11651, F511_11743, F511_11807, F511_12028, F511_12053, F511_12181, F511_12308, F511_12312, F511_12485, F511_12557, F511_12651, F511_12703, F511_12944, F511_12945, F511_12998, F511_13067, F511_13094, F511_13148,
F511_13173, F511_13200, F511_13334, F511_13345, F511_13348, F511_13352, F511_13522, F511_13608, F511_13800, F511_13973, F511_14069, F511_14196, F511_14197, F511_14517, F511_14771, F511_15001, F511_15105, F511_15352, F511_15718, F511_15755, F511_15835, F511_15892, F511_15908, F511_15944, F511_16003,
F511_16180, F511_16230, F511_16325, F511_16388, F511_16494, F511_16577, F511_16792, F511_16983, F511_16990, F511_16991, F511_17161, F511_17209, F511_17249, F511_17286, F511_17326, F511_17727, F511_18132, F511_18234, F511_18529, F511_18598, F511_18812, F511_18941, F511_19252, F511_19406, F511_19614,
F511_19833, F511_19857, F511_20257, F511_20438, F511_20530, F511_20563, F511_20653, F511_21051, F511_21064, F511_21111, F511_21152, F511_21174, F511_21350, F511_21421, F511_21570, F511_21645, F511_21734, F511_21954, F511_21974, F511_22204, F511_22486, F511_22614, F511_22673, F511_22995, F511_23007,
F511_23028, F511_23391, F511_23707, F511_23924, F511_24030, F511_24228, F511_24260, F511_24299, F511_24439, F511_24459, F511_24509, F511_24606, F511_24630, F511_24654, F511_24685, F511_24831, F511_24841, F511_24853, F511_24905, F511_24906, F511_25032, F511_25057, F511_25088, F511_25154, F511_25434,
F511_25512, F511_25593, F511_25604, F511_25654, F511_25749, F511_25768, F511_25838, F511_26085, F511_26119, F511_26227, F511_26372, F511_26692, F511_26751, F511_26812, F511_26995, F511_27002, F511_27084, F511_27253, F511_27351, F511_27360, F511_27427, F511_27461, F511_27514, F511_27562, F511_27563,
F511_27768, F511_27882, F511_27906, F511_27907, F511_27908, F511_28061, F511_28260, F511_28473, F511_28502, F511_28667, F511_28693, F511_28760, F511_28927, F511_29070, F511_29152, F511_29485, F511_29562, F511_29675, F511_29761, F511_29762, F511_29820, F511_29882, F511_29886, F511_29940, F511_29941,
F511_30065, F511_30114, F511_30120, F511_30122, F511_30139, F511_30147, F511_30247, F511_30433, F511_30435, F511_30615, F511_30623, F511_30688, F511_30774, F511_30963, F511_31050, F511_31327, F511_31341, F511_31605, F511_31607, F511_31612, F511_31679, F511_31722, F511_31901, F511_32020, F511_32039,
F511_32428, F511_32532, F511_32583, F511_32619, F511_32778, F511_32996, F511_33074, F511_33083, F511_33239, F511_33283, F511_33422, F511_33526, F511_33561, F511_33565, F511_33612, F511_33618, F511_33623, F511_33699, F511_33804, F511_33820, F511_33998, F511_34020, F511_34025, F511_34133, F511_34152,
F511_34200, F511_34351, F511_34392, F511_34502, F511_34568, F511_34573, F511_34588, F511_34653, F511_34655, F511_34825, F511_34923, F511_35155, F511_35293, F511_35412, F511_35475, F511_35512, F511_35686, F511_35797, F511_36190, F511_36234, F511_36242, F511_36281, F511_36368, F511_36727, F511_36766,
F511_36800, F511_36802, F511_36803, F511_36810, F511_36889, F511_36935, F511_37015, F511_37052, F511_37055, F511_37140, F511_37154, F511_37174, F511_37372, F511_37391, F511_37594, F511_37661, F511_37680, F511_37784, F511_37823, F511_37870, F511_37871, F511_37900, F511_37975, F511_38017, F511_38074,
F511_38352, F511_38433, F511_38746, F511_38829, F511_39017, F511_39082, F511_39086, F511_39116, F511_39163, F511_39302, F511_39415, F511_39451, F511_39458, F511_39782, F511_39784, F511_39907, F511_40039, F511_40074, F511_40195, F511_40203, F511_40260, F511_40642, F511_40684, F511_40850, F511_41005,
F511_41032, F511_41070, F511_41204, F511_41257, F511_41347, F511_41427, F511_41490, F511_41536, F511_41545, F511_41739, F511_42114, F511_42266, F511_42341, F511_42415, F511_42440, F511_42468, F511_42610, F511_43310, F511_43324, F511_43423, F511_43441, F511_43630, F511_43715, F511_43734, F511_43863,
F511_44020, F511_44022, F511_44039, F511_44120, F511_44186, F511_44296, F511_44455, F511_44734, F511_44789, F511_44821, F511_45122, F511_45661, F511_46244, F511_46738
